Cell wall organisation > hemicellulose > heteromannan > biosynthesis > mannan synthase activities
Asparagus officinalis, MapMan bin assignment (PLAZA 5.0)

Identifier: 21.2.3.1.1
Parent bin: Cell wall organisation > hemicellulose > heteromannan > biosynthesis
Child terms with annotated genes: Cell wall organisation > hemicellulose > heteromannan > biosynthesis > mannan synthase activities > mannan synthase (CSLA) (6); Cell wall organisation > hemicellulose > heteromannan > biosynthesis > mannan synthase activities > mannan synthase (CSLD) (3)

Cell wall organisation > hemicellulose > heteromannan > biosynthesis > mannan synthase activities > mannan synthase (CSLA) (6):
- evm.TU.AsparagusV1_07.1839.V1.1
- evm.TU.AsparagusV1_03.23.V1.1
- evm.TU.AsparagusV1_07.3534.V1.1
- evm.TU.AsparagusV1_09.17.V1.1
- evm.TU.AsparagusV1_01.707.V1.1
- evm.TU.AsparagusV1_03.22.V1.1

Cell wall organisation > hemicellulose > heteromannan > biosynthesis > mannan synthase activities > mannan synthase (CSLD) (3):
evm.TU.AsparagusV1_08.133.V1.1, evm.TU.AsparagusV1_05.1613.V1.1, evm.TU.AsparagusV1_04.1208.V1.1
